Organism: Oryzias sinensis. Proteins placed by automatic annotation (unreviewed entries).

Other members. Genes: ENSOSIG00000010550.1 (A0A8C7Y360), ENSOSIG00000010713.1 (A0A8C7YCD7)

Pathway: sulfate assimilation (sulfur metabolism) in Oryzias sinensis.
